Na+-translocating Fd:NADH oxidoreductase in Iocasia fonsfrigidae NS-1

Genome GCF_017751145.1 (Clostridia); 3 of 6 orthologous groups present.

- RnfB, Na+-translocating ferredoxin:NAD+ oxidoreductase RNF, RnfB subunit (COG2878; EC 7.2.1.2): GM661_RS04280 (WP_230868889.1, 336 aa), GM661_RS14435 (WP_230867468.1, 572 aa)
  2 reduced [2Fe-2S]-[ferredoxin] + Na(+)(in) + NAD(+) + H(+) = 2 oxidized [2Fe-2S]-[ferredoxin] + Na(+)(out) + NADH
- RnfC, Na+-translocating ferredoxin:NAD+ oxidoreductase  RNF, RnfC subunit (COG4656; EC 7.2.1.2): GM661_RS12885 (WP_230867195.1, 445 aa)
  2 reduced [2Fe-2S]-[ferredoxin] + Na(+)(in) + NAD(+) + H(+) = 2 oxidized [2Fe-2S]-[ferredoxin] + Na(+)(out) + NADH
- RnfD, Na+-translocating ferredoxin:NAD+ oxidoreductase  RNF, RnfD subunit (COG4658; EC 7.2.1.2): GM661_RS04260 (WP_230868888.1, 325 aa)
  2 reduced [2Fe-2S]-[ferredoxin] + Na(+)(in) + NAD(+) + H(+) = 2 oxidized [2Fe-2S]-[ferredoxin] + Na(+)(out) + NADH
Not found in this genome: RnfA (COG4657), RnfE (COG4660), RnfG (COG4659)
